Organism: Solanum lycopersicum
Source: MapMan bin assignment (PLAZA 5.0)

SUN-WIP complex (2):
Solyc07g066170.4, Solyc01g096780.4

Myosin-SUN-WIP adaptor (2):
Solyc02g065660.4, Solyc05g010590.4

MapMan bin: Cytoskeleton organisation > nuclear dynamics > nuclear movement
Identifier: 20.4.2
Parent bin: Cytoskeleton organisation > nuclear dynamics
Child terms with annotated genes: Cytoskeleton organisation > nuclear dynamics > nuclear movement > SUN-WIP cytoskeleton-nucleoskeleton-linker complex (2); Cytoskeleton organisation > nuclear dynamics > nuclear movement > myosin-SUN-WIP adaptor (WIT) (2)
